Target: Ccdc184
Organism: Rattus norvegicus (translated from human by orthology)
Evidence: text mining, prediction, high-throughput screens or automatic expansion of pathway diagrams; not curated as such by hand
Identifier: Q4V8F1
Protein name: Coiled-coil domain-containing protein 184

Text-mined or predicted regulation:
- Transcription factors without a cited paper, each regulates transcription of Ccdc184: A0A8I5ZMQ8 [PAZAR, DoRothEA confidence D]; Tfap2c [HOCOMOCO, PAZAR, DoRothEA confidence C]